Upstream protein: Mpz
Organism: Rattus norvegicus (translated from human by orthology)
Modification: phosphorylation
Evidence: text mining, prediction, high-throughput screens or automatic expansion of pathway diagrams; not curated as such by hand; the effect may be indirect
Protein name: Myelin protein P0

Proteins and sites reported downstream:
- Dnm1l: Ser617 [REACH]; Ser635 [REACH]; Ser656 [REACH; PMID 31578315]
- Gsk3b: Ser9 [REACH; PMID 26994872]; Tyr216 [REACH; PMID 19430525, 25977830]
- Jun: Ser73 [REACH; PMID 18805449]